Organism: Chthonomonas calidirosea T49, genome GCF_000427095.1 (Other_Bacteria); 22 of 26 orthologous groups of one pathway present.

- AlaS, Alanyl-tRNA synthetase (COG0013; EC 6.1.1.7): CCALI_RS04230 (WP_016482235.1, 911 aa)
  tRNA(Ala) + L-alanine + ATP = L-alanyl-tRNA(Ala) + AMP + diphosphate
- AsnS, Aspartyl/asparaginyl-tRNA synthetase (COG0017; EC 6.1.1.22): CCALI_RS09270 (WP_016483223.1, 467 aa)
  tRNA(Asn) + L-asparagine + ATP = L-asparaginyl-tRNA(Asn) + AMP + diphosphate + H(+)
- ArgS, Arginyl-tRNA synthetase (COG0018; EC 6.1.1.19): CCALI_RS03385 (WP_016482071.1, 617 aa)
  tRNA(Arg) + L-arginine + ATP = L-arginyl-tRNA(Arg) + AMP + diphosphate
- AspS, Aspartyl-tRNA synthetase (COG0173; EC 6.1.1.12): CCALI_RS09285 (WP_016483226.1, 599 aa)
  tRNA(Asp) + L-aspartate + ATP = L-aspartyl-tRNA(Asp) + AMP + diphosphate
- CysS, Cysteinyl-tRNA synthetase (COG0215; EC 6.1.1.16): CCALI_RS03675 (WP_016482128.1, 456 aa)
  tRNA(Cys) + L-cysteine + ATP = L-cysteinyl-tRNA(Cys) + AMP + diphosphate
- GatA, Asp-tRNAAsn/Glu-tRNAGln amidotransferase A subunit or related amidase (COG0154; EC 6.3.5.7): CCALI_RS11185 (WP_016483595.1, 488 aa), CCALI_RS12345 (WP_016483808.1, 467 aa)
  L-glutamyl-tRNA(Gln) + L-glutamine + ATP + H2O = L-glutaminyl-tRNA(Gln) + L-glutamate + ADP + phosphate + H(+)
- GatB, Asp-tRNAAsn/Glu-tRNAGln amidotransferase B subunit (COG0064): CCALI_RS01860 (WP_016481773.1, 484 aa)
- GatC, Asp-tRNAAsn/Glu-tRNAGln amidotransferase C subunit (COG0721): CCALI_RS11180 (WP_016483594.1, 97 aa)
- GRS1, Glycyl-tRNA synthetase (COG0423; EC 6.1.1.14): CCALI_RS04425 (WP_016482276.1, 471 aa)
  tRNA(Gly) + glycine + ATP = glycyl-tRNA(Gly) + AMP + diphosphate
- HisS, Histidyl-tRNA synthetase (COG0124; EC 6.1.1.21): CCALI_RS11100 (WP_016483578.1, 433 aa)
  tRNA(His) + L-histidine + ATP = L-histidyl-tRNA(His) + AMP + diphosphate + H(+)
- IleS, Isoleucyl-tRNA synthetase (COG0060; EC 6.1.1.5): CCALI_RS07005 (WP_016482776.1, 984 aa)
  tRNA(Ile) + L-isoleucine + ATP = L-isoleucyl-tRNA(Ile) + AMP + diphosphate
- LeuS, Leucyl-tRNA synthetase (COG0495; EC 6.1.1.4): CCALI_RS04545 (WP_016482300.1, 885 aa)
  tRNA(Leu) + L-leucine + ATP = L-leucyl-tRNA(Leu) + AMP + diphosphate
- LysU, Lysyl-tRNA synthetase (class II) (COG1190; EC 6.1.1.6): CCALI_RS09975 (WP_016483361.1, 543 aa)
  tRNA(Lys) + L-lysine + ATP = L-lysyl-tRNA(Lys) + AMP + diphosphate
- MetG, Methionyl-tRNA synthetase (COG0143; EC 6.1.1.10): CCALI_RS10085 (WP_016483383.1, 673 aa)
  tRNA(Met) + L-methionine + ATP = L-methionyl-tRNA(Met) + AMP + diphosphate
- PheS, Phenylalanyl-tRNA synthetase alpha subunit (COG0016; EC 6.1.1.20): CCALI_RS04380 (WP_016482267.1, 364 aa)
  tRNA(Phe) + L-phenylalanine + ATP = L-phenylalanyl-tRNA(Phe) + AMP + diphosphate + H(+)
- PheT, Phenylalanyl-tRNA synthetase beta subunit (COG0072; EC 6.1.1.20): CCALI_RS04375 (WP_016482266.1, 701 aa)
  tRNA(Phe) + L-phenylalanine + ATP = L-phenylalanyl-tRNA(Phe) + AMP + diphosphate + H(+)
- ProS, Prolyl-tRNA synthetase (COG0442; EC 6.1.1.15): CCALI_RS08135 (WP_016483002.1, 601 aa)
  tRNA(Pro) + L-proline + ATP = L-prolyl-tRNA(Pro) + AMP + diphosphate
- SerS, Seryl-tRNA synthetase (COG0172; EC 6.1.1.11): CCALI_RS00705 (WP_016481547.1, 430 aa)
  (1) tRNA(Ser) + L-serine + ATP = L-seryl-tRNA(Ser) + AMP + diphosphate + H(+). (2) tRNA(Sec) + L-serine + ATP = L-seryl-tRNA(Sec) + AMP + diphosphate + H(+)
- TrpS, Tryptophanyl-tRNA synthetase (COG0180; EC 6.1.1.2): CCALI_RS12785 (WP_016483891.1, 350 aa)
  tRNA(Trp) + L-tryptophan + ATP = L-tryptophyl-tRNA(Trp) + AMP + diphosphate + H(+)
- TyrS, Tyrosyl-tRNA synthetase (COG0162; EC 6.1.1.1): CCALI_RS04665 (WP_231730010.1, 444 aa)
  tRNA(Tyr) + L-tyrosine + ATP = L-tyrosyl-tRNA(Tyr) + AMP + diphosphate + H(+)
- ThrS, Threonyl-tRNA synthetase (COG0441; EC 6.1.1.3): CCALI_RS09065 (WP_016483185.1, 582 aa)
  tRNA(Thr) + L-threonine + ATP = L-threonyl-tRNA(Thr) + AMP + diphosphate + H(+)
- ValS, Valyl-tRNA synthetase (COG0525; EC 6.1.1.9): CCALI_RS09655 (WP_016483298.1, 921 aa)
  tRNA(Val) + L-valine + ATP = L-valyl-tRNA(Val) + AMP + diphosphate
Not found in this genome: GlyS (COG0751), GlyQ (COG0752), LysS (COG1384), SepRS (COG2024)

Pathway or system: Aminoacyl-tRNA synthetases.
